A KEGG organism pathway
Organism: Marinobacterium rhizophilum (Prokaryotes > Bacteria > other Gammaproteobacteria > Marinobacterium)
Genes are placed on KEGG's reference pathway by orthology. The organism may not use every step.
Only part of this genome's gene assignments is listed here.

## Reaction sequence 1 (genes listed for only part of it)
Step 1: Chorismate <=> 4-Hydroxybenzoate. Reaction R01302.
Step 2: 4-Hydroxybenzoate + all-trans-Polyprenyl diphosphate => 4-Hydroxy-3-polyprenylbenzoate. all-trans-Polyprenyl diphosphate + 4-Hydroxybenzoate <=> 4-Hydroxy-3-polyprenylbenzoate + Diphosphate (R05000, EC 2.5.1.39). Catalysed by 4-hydroxybenzoate polyprenyltransferase: ubiA (KDW95_16345).
Step 3: 4-Hydroxy-3-polyprenylbenzoate => 2-Polyprenylphenol. 2-Polyprenylphenol + CO2 <=> 4-Hydroxy-3-polyprenylbenzoate (R04985, EC 4.1.1.98). Catalysed by 4-hydroxy-3-polyprenylbenzoate decarboxylase: ubiD (KDW95_17160); flavin prenyltransferase: KDW95_10570.
Step 4: 2-Polyprenylphenol => 2-Polyprenyl-6-hydroxyphenol. Reaction R08768.
Step 5: 2-Polyprenyl-6-hydroxyphenol => 2-Polyprenyl-6-methoxyphenol. 2-Polyprenyl-6-hydroxyphenol + S-Adenosyl-L-methionine <=> 2-Polyprenyl-6-methoxyphenol + S-Adenosyl-L-homocysteine (R08769, EC 2.1.1.222). Catalysed by 2-polyprenyl-6-hydroxyphenyl methylase / 3-demethylubiquinone-9 3-methyltransferase: ubiG (KDW95_11130).
Step 6: 2-Polyprenyl-6-methoxyphenol => 2-Methoxy-6-all-trans-polyprenyl-1,4-benzoquinol. 2-Polyprenyl-6-methoxyphenol + Oxygen <=> 2-Methoxy-6-all-trans-polyprenyl-1,4-benzoquinol + H2O (R12658, EC 1.14.13.-). Catalysed by 2-octaprenyl-6-methoxyphenol hydroxylase: ubiH (KDW95_17245).
Step 7: 2-Methoxy-6-all-trans-polyprenyl-1,4-benzoquinol => 5-Methoxy-2-methyl-3-(all-trans-polyprenyl)benzene-1,4-diol. S-Adenosyl-L-methionine + 2-Methoxy-6-all-trans-polyprenyl-1,4-benzoquinol <=> S-Adenosyl-L-homocysteine + 5-Methoxy-2-methyl-3-(all-trans-polyprenyl)benzene-1,4-diol (R09737, EC 2.1.1.201). Catalysed by demethylmenaquinone methyltransferase / 2-methoxy-6-polyprenyl-1,4-benzoquinol methylase: ubiE (KDW95_14430).
Step 8: 5-Methoxy-2-methyl-3-(all-trans-polyprenyl)benzene-1,4-diol => 3-Demethylubiquinol. Reaction R12067.
Step 9: 3-Demethylubiquinol => Ubiquinol. S-Adenosyl-L-methionine + 3-Demethylubiquinol <=> S-Adenosyl-L-homocysteine + Ubiquinol (R12657, EC 2.1.1.64). Catalysed by 2-polyprenyl-6-hydroxyphenyl methylase / 3-demethylubiquinone-9 3-methyltransferase: ubiG.

## Further reactions
* Demethylmenaquinol => Menaquinol. Demethylmenaquinol + S-Adenosyl-L-methionine <=> Menaquinol + S-Adenosyl-L-homocysteine (R09736, EC 2.1.1.163). Catalysed by demethylmenaquinone methyltransferase / 2-methoxy-6-polyprenyl-1,4-benzoquinol methylase: ubiE.
* Phylloquinone => Phylloquinol. Phylloquinone + NADH + H+ <=> Phylloquinol + NAD+ (R03816, EC 1.6.5.2). Catalysed by NAD(P)H dehydrogenase (quinone): wrbA (KDW95_06680).
* Menaquinone => Menaquinol. Menaquinone + H+ + NADH <=> Menaquinol + NAD+ (R02964, EC 1.6.5.2). Catalysed by NAD(P)H dehydrogenase (quinone): wrbA.
* 3-(4-Hydroxyphenyl)pyruvate => Homogentisate. 3-(4-Hydroxyphenyl)pyruvate + Oxygen <=> Homogentisate + CO2 (R02521, EC 1.13.11.27). Catalysed by 4-hydroxyphenylpyruvate dioxygenase: hppD (KDW95_06100), hppD (KDW95_16260), hppD (KDW95_19405).
* 2-Polyprenyl-6-methoxyphenol + Oxygen <=> 2-Polyprenyl-6-methoxy-1,4-benzoquinone + H2O (R08773, EC 1.14.13.-). Catalysed by 2-octaprenyl-6-methoxyphenol hydroxylase: ubiH.
* 2-Polyprenyl-6-methoxy-1,4-benzoquinone + S-Adenosyl-L-methionine <=> 2-Polyprenyl-3-methyl-6-methoxy-1,4-benzoquinone + S-Adenosyl-L-homocysteine (R08774). Catalysed by demethylmenaquinone methyltransferase / 2-methoxy-6-polyprenyl-1,4-benzoquinol methylase: ubiE.

This pathway is Ubiquinone and other terpenoid-quinone biosynthesis - Marinobacterium rhizophilum.
KEGG pathway mrz00130
Class: Metabolism > Metabolism of cofactors and vitamins

## Modules complete in this genome
* Ubiquinone biosynthesis, prokaryotes, chorismate (+ polyprenyl-PP) => ubiquinol (M00117)
